Organism: Spirodela intermedia. Proteins placed by automatic annotation (unreviewed entries).

Member: glycine transaminase (EC 2.6.1.4); alanine--glyoxylate transaminase (EC 2.6.1.44). Genes: SI8410_12016404 (A0A7I8L7Z8)
  glycine + 2-oxoglutarate = glyoxylate + L-glutamate [RHEA:14089]
  glyoxylate + L-alanine = glycine + pyruvate [RHEA:24248]
Member: alanine transaminase (EC 2.6.1.2). Genes: SI8410_05006253 (A0A7I8KCW4)
  L-alanine + 2-oxoglutarate = pyruvate + L-glutamate [RHEA:19453]

Pathway: C4 acid pathway (photosynthesis) in Spirodela intermedia.
